# RNA biosynthesis > organelle machinery > RNA polymerase activities > plastid-encoded RNA polymerase (PEP) complex > regulatory co-factor components > FSD2-interacting component PRDA1

Organism: Daucus carota
Source: MapMan bin assignment (PLAZA 5.0)

Genes assigned to this bin (1):
- DCAR_004768

Identifier: 15.6.1.2.3.10
Parent bin: RNA biosynthesis > organelle machinery > RNA polymerase activities > plastid-encoded RNA polymerase (PEP) complex > regulatory co-factor components
